Organism: Georgenia yuyongxinii. Proteins placed by automatic annotation (unreviewed entries).

Member: N-acetylmuramic acid 6-phosphate etherase (EC 4.2.1.126). Genes: murQ (FJ693_14600, A0A552WN39)
  N-acetyl-D-muramate 6-phosphate + H2O = N-acetyl-D-glucosamine 6-phosphate + (R)-lactate [RHEA:26410]

Pathway: N-acetylmuramate degradation (amino-sugar metabolism) in Georgenia yuyongxinii.
